A KEGG organism pathway
Organism: Cryptococcus decagattii (Eukaryotes > Fungi > Basidiomycetes > Tremellomycetes)
Derived from the reference map by orthology, which does not show that the pathway is active here.

## Reaction sequence 1 (genes listed for only part of it)
1. Acyl-CoA + Acetyl-CoA => 3-Oxoacyl-CoA. Acyl-CoA + Acetyl-CoA <=> CoA + 3-Oxoacyl-CoA (R00391, EC 2.3.1.16). Catalysed by acetyl-CoA acyltransferase 2: IAS62_001911 (89988685).
2. 3-Oxoacyl-CoA <=> (3S)-3-Hydroxyacyl-CoA. (3S)-3-Hydroxyacyl-CoA + NAD+ <=> 3-Oxoacyl-CoA + NADH + H+ (R01778, EC 1.1.1.35). Catalysed by 3-hydroxyacyl-CoA dehydrogenase: IAS62_002544 (89989317).
3. (3S)-3-Hydroxyacyl-CoA <=> trans-2,3-Dehydroacyl-CoA. (3S)-3-Hydroxyacyl-CoA <=> trans-2,3-Dehydroacyl-CoA + H2O (R02685, EC 4.2.1.17). Catalysed by enoyl-CoA hydratase: IAS62_006175 (89992944).
4. trans-2,3-Dehydroacyl-CoA => Acyl-CoA. Reaction R07162. No gene is listed for this step.
5. From the substrate of step 1: Butanoyl-CoA + Acetyl-CoA => 3-Oxohexanoyl-CoA. Acetyl-CoA + Butanoyl-CoA <=> CoA + 3-Oxohexanoyl-CoA (R01177, EC 2.3.1.16). Catalysed by acetyl-CoA acyltransferase 2: IAS62_001911.
6. 3-Oxohexanoyl-CoA <=> (S)-Hydroxyhexanoyl-CoA. (S)-Hydroxyhexanoyl-CoA + NAD+ <=> 3-Oxohexanoyl-CoA + NADH + H+ (R04748, EC 1.1.1.35). Catalysed by 3-hydroxyacyl-CoA dehydrogenase: IAS62_002544.
7. (S)-Hydroxyhexanoyl-CoA <=> trans-Hex-2-enoyl-CoA. (S)-Hydroxyhexanoyl-CoA <=> trans-Hex-2-enoyl-CoA + H2O (R04749, EC 4.2.1.17). Catalysed by enoyl-CoA hydratase: IAS62_006175.
8. trans-Hex-2-enoyl-CoA => Hexanoyl-CoA. Reaction R06985. No gene is listed for this step.
9. Hexanoyl-CoA + Acetyl-CoA => 3-Oxooctanoyl-CoA. Hexanoyl-CoA + Acetyl-CoA <=> CoA + 3-Oxooctanoyl-CoA (R04747, EC 2.3.1.16). Catalysed by acetyl-CoA acyltransferase 2: IAS62_001911.
10. 3-Oxooctanoyl-CoA <=> (S)-3-Hydroxyoctanoyl-CoA. (S)-3-Hydroxyoctanoyl-CoA + NAD+ <=> 3-Oxooctanoyl-CoA + NADH + H+ (R04745, EC 1.1.1.35). Catalysed by 3-hydroxyacyl-CoA dehydrogenase: IAS62_002544.
11. (S)-3-Hydroxyoctanoyl-CoA <=> trans-Oct-2-enoyl-CoA. (S)-3-Hydroxyoctanoyl-CoA <=> trans-Oct-2-enoyl-CoA + H2O (R04746, EC 4.2.1.17). Catalysed by enoyl-CoA hydratase: IAS62_006175.
12. trans-Oct-2-enoyl-CoA => Octanoyl-CoA. Reaction R03776. No gene is listed for this step.
13. Octanoyl-CoA + Acetyl-CoA => 3-Oxodecanoyl-CoA. Octanoyl-CoA + Acetyl-CoA <=> CoA + 3-Oxodecanoyl-CoA (R03778, EC 2.3.1.16). Catalysed by acetyl-CoA acyltransferase 2: IAS62_001911.
14. 3-Oxodecanoyl-CoA <=> (S)-Hydroxydecanoyl-CoA. (S)-Hydroxydecanoyl-CoA + NAD+ <=> 3-Oxodecanoyl-CoA + NADH + H+ (R04743, EC 1.1.1.35). Catalysed by 3-hydroxyacyl-CoA dehydrogenase: IAS62_002544.
15. (S)-Hydroxydecanoyl-CoA <=> trans-Dec-2-enoyl-CoA. (S)-Hydroxydecanoyl-CoA <=> trans-Dec-2-enoyl-CoA + H2O (R04744, EC 4.2.1.17). Catalysed by enoyl-CoA hydratase: IAS62_006175.
16. trans-Dec-2-enoyl-CoA => Decanoyl-CoA. Reaction R04753. No gene is listed for this step.
17. Decanoyl-CoA + Acetyl-CoA => 3-Oxododecanoyl-CoA. Decanoyl-CoA + Acetyl-CoA <=> CoA + 3-Oxododecanoyl-CoA (R04742, EC 2.3.1.16). Catalysed by acetyl-CoA acyltransferase 2: IAS62_001911.
18. 3-Oxododecanoyl-CoA <=> (S)-3-Hydroxydodecanoyl-CoA. (S)-3-Hydroxydodecanoyl-CoA + NAD+ <=> 3-Oxododecanoyl-CoA + NADH + H+ (R04741, EC 1.1.1.35). Catalysed by 3-hydroxyacyl-CoA dehydrogenase: IAS62_002544.
19. (S)-3-Hydroxydodecanoyl-CoA <=> 2-trans-Dodecenoyl-CoA. (S)-3-Hydroxydodecanoyl-CoA <=> 2-trans-Dodecenoyl-CoA + H2O (R04170, EC 4.2.1.17). Catalysed by enoyl-CoA hydratase: IAS62_006175.
20. 2-trans-Dodecenoyl-CoA => Lauroyl-CoA. Reaction R03856. No gene is listed for this step.
21. Lauroyl-CoA + Acetyl-CoA => 3-Oxotetradecanoyl-CoA. Lauroyl-CoA + Acetyl-CoA <=> CoA + 3-Oxotetradecanoyl-CoA (R03858, EC 2.3.1.16). Catalysed by acetyl-CoA acyltransferase 2: IAS62_001911.
22. 3-Oxotetradecanoyl-CoA <=> (S)-3-Hydroxytetradecanoyl-CoA. (S)-3-Hydroxytetradecanoyl-CoA + NAD+ <=> 3-Oxotetradecanoyl-CoA + NADH (R04739, EC 1.1.1.35). Catalysed by 3-hydroxyacyl-CoA dehydrogenase: IAS62_002544.
23. (S)-3-Hydroxytetradecanoyl-CoA <=> trans-Tetradec-2-enoyl-CoA. (S)-3-Hydroxytetradecanoyl-CoA <=> trans-Tetradec-2-enoyl-CoA + H2O (R04740, EC 4.2.1.17). Catalysed by enoyl-CoA hydratase: IAS62_006175.
24. trans-Tetradec-2-enoyl-CoA => Tetradecanoyl-CoA. Reaction R03989. No gene is listed for this step.
25. Tetradecanoyl-CoA + Acetyl-CoA => 3-Oxopalmitoyl-CoA. Tetradecanoyl-CoA + Acetyl-CoA <=> CoA + 3-Oxopalmitoyl-CoA (R03991, EC 2.3.1.16). Catalysed by acetyl-CoA acyltransferase 2: IAS62_001911.
26. 3-Oxopalmitoyl-CoA <=> (S)-3-Hydroxyhexadecanoyl-CoA. (S)-3-Hydroxyhexadecanoyl-CoA + NAD+ <=> 3-Oxopalmitoyl-CoA + NADH + H+ (R04737, EC 1.1.1.35). Catalysed by 3-hydroxyacyl-CoA dehydrogenase: IAS62_002544.
27. (S)-3-Hydroxyhexadecanoyl-CoA <=> trans-Hexadec-2-enoyl-CoA. (S)-3-Hydroxyhexadecanoyl-CoA <=> trans-Hexadec-2-enoyl-CoA + H2O (R04738, EC 4.2.1.17). Catalysed by enoyl-CoA hydratase: IAS62_006175.
28. trans-Hexadec-2-enoyl-CoA => Palmitoyl-CoA. Reaction R01278. No gene is listed for this step.

## Further reactions
  Palmitoyl-CoA => Hexadecanoic acid. Palmitoyl-CoA + H2O <=> CoA + Hexadecanoic acid (R01274, EC 3.1.2.22). Catalysed by palmitoyl-protein thioesterase: IAS62_003629 (89990401).
  Very-long-chain 3-oxoacyl-CoA => Very-long-chain (3R)-3-hydroxyacyl-CoA. Very-long-chain (3R)-3-hydroxyacyl-CoA + NADP+ <=> Very-long-chain 3-oxoacyl-CoA + NADPH + H+ (R10826, EC 1.1.1.330). Catalysed by 17beta-estradiol 17-dehydrogenase / very-long-chain 3-oxoacyl-CoA reductase: IAS62_006129 (89992898).
  Very-long-chain (3R)-3-hydroxyacyl-CoA => Very-long-chain trans-2,3-dehydroacyl-CoA. Very-long-chain (3R)-3-hydroxyacyl-CoA <=> Very-long-chain trans-2,3-dehydroacyl-CoA + H2O (R10827, EC 4.2.1.134). Catalysed by very-long-chain (3R)-3-hydroxyacyl-CoA dehydratase: IAS62_004662 (89991434).
  Very-long-chain trans-2,3-dehydroacyl-CoA => Long-chain acyl-CoA. Very-long-chain acyl-CoA + NADP+ <=> Very-long-chain trans-2,3-dehydroacyl-CoA + NADPH + H+ (R10828, EC 1.3.1.93). Catalysed by very-long-chain enoyl-CoA reductase: IAS62_004547 (89991319).

Name of this pathway: Fatty acid elongation - Cryptococcus decagattii
KEGG pathway cdec00062
Class: Metabolism > Lipid metabolism
